A KEGG organism pathway
Organism: Actinokineospora sp. UTMC 2448 (Prokaryotes > Bacteria > Actinomycetota > Actinokineospora)
Projected from a reference pathway through KEGG orthologs, so not all of it need apply to this organism.

## Reactions
- 1-Acyl-sn-glycerol 3-phosphate => Phosphatidate. Phosphatidate + CoA <=> 1-Acyl-sn-glycerol 3-phosphate + Acyl-CoA (R02241, EC 2.3.1.51). Catalysed by 1-acyl-sn-glycerol-3-phosphate acyltransferase: plsC_2 (Actkin_00803), plsC_3 (Actkin_01593), plsC_4 (Actkin_02094).
- 1,2-Diacyl-sn-glycerol => Triacylglycerol. Triacylglycerol + CoA <=> 1,2-Diacyl-sn-glycerol + Acyl-CoA (R02251, EC 2.3.1.20). Catalysed by wax synthase / diacylglycerol O-acyltransferase: Actkin_05401, tgs3 (Actkin_05493).
- sn-Glycerol 3-phosphate => Glycerol. sn-Glycerol 3-phosphate + H2O <=> Glycerol + Orthophosphate (R00841, EC 3.1.3.21). Catalysed by glycerol-1-phosphatase: yutF (Actkin_02057).
- Glycerol => sn-Glycerol 3-phosphate. ATP + Glycerol <=> ADP + sn-Glycerol 3-phosphate (R00847, EC 2.7.1.30). Catalysed by glycerol kinase: glpK_1 (Actkin_02908), glpK_2 (Actkin_05655).
- 1,2-Diacyl-sn-glycerol => Phosphatidate. ATP + 1,2-Diacyl-sn-glycerol <=> ADP + Phosphatidate (R02240, EC 2.7.1.107). Catalysed by diacylglycerol kinase (ATP): dagK_1 (Actkin_02785).
- Digalactosyl-diacylglycerol => 1,2-Diacyl-3-beta-D-galactosyl-sn-glycerol. Digalactosyl-diacylglycerol + H2O <=> 1,2-Diacyl-3-beta-D-galactosyl-sn-glycerol + D-Galactose (R04470, EC 3.2.1.22). Catalysed by alpha-galactosidase: rafA (Actkin_01866).
- Glycerone => Glycerone phosphate. Phosphoenolpyruvate + Glycerone <=> Pyruvate + Glycerone phosphate (R01012, EC 2.7.1.121). Catalysed by phosphoenolpyruvate---glycerone phosphotransferase subunit DhaK: dhaK (Actkin_05101); phosphoenolpyruvate---glycerone phosphotransferase subunit DhaL: dhaL (Actkin_05100); phosphoenolpyruvate---glycerone phosphotransferase subunit DhaM: dhaM (Actkin_05099).
- D-Glyceraldehyde <=> D-Glycerate. D-Glyceraldehyde + NAD+ + H2O <=> D-Glycerate + NADH + H+ (R01752, EC 1.2.1.3). Catalysed by aldehyde dehydrogenase (NAD+): ald_1 (Actkin_01322), betB_1 (Actkin_03782), aldA_2 (Actkin_05688).
- D-Glycerate => 2-Phospho-D-glycerate. D-Glycerate + ATP <=> 2-Phospho-D-glycerate + ADP (R08572, EC 2.7.1.165). Catalysed by glycerate 2-kinase: glxK (Actkin_01556).

Name of this pathway: Glycerolipid metabolism - Actinokineospora sp. UTMC 2448
KEGG pathway actu00561
Class: Metabolism > Lipid metabolism
